A KEGG organism pathway
Organism: Alloalcanivorax xenomutans (Prokaryotes > Bacteria > other Gammaproteobacteria > Alloalcanivorax)
Projected from a reference pathway through KEGG orthologs, so not all of it need apply to this organism.

Reaction sequence 1:
Step 1: Pyruvate + Thiamin diphosphate => 2-(alpha-Hydroxyethyl)thiamine diphosphate. Pyruvate + Thiamin diphosphate <=> 2-(alpha-Hydroxyethyl)thiamine diphosphate + CO2 (R00014, EC 1.2.4.1). Catalysed by pyruvate dehydrogenase E1 component: aceE (P40_16305).
Step 2: 2-(alpha-Hydroxyethyl)thiamine diphosphate + Enzyme N6-(lipoyl)lysine <=> [Dihydrolipoyllysine-residue acetyltransferase] S-acetyldihydrolipoyllysine + Thiamin diphosphate (R03270, EC 1.2.4.1). Catalysed by pyruvate dehydrogenase E1 component: aceE.
Step 3: [Dihydrolipoyllysine-residue acetyltransferase] S-acetyldihydrolipoyllysine => Acetyl-CoA + Enzyme N6-(dihydrolipoyl)lysine. Acetyl-CoA + Enzyme N6-(dihydrolipoyl)lysine <=> CoA + [Dihydrolipoyllysine-residue acetyltransferase] S-acetyldihydrolipoyllysine (R02569, EC 2.3.1.12). Catalysed by pyruvate dehydrogenase E2 component (dihydrolipoyllysine-residue acetyltransferase): P40_16300.
- Alternative to steps 1-3: Pyruvate => Acetyl-CoA. Pyruvate + CoA + NAD+ <=> Acetyl-CoA + CO2 + NADH + H+ (R00209, EC 1.2.1.104). Catalysed by pyruvate dehydrogenase E1 component: aceE; dihydrolipoyl dehydrogenase: P40_12960; pyruvate dehydrogenase E2 component (dihydrolipoyllysine-residue acetyltransferase): P40_16300.
Step 4: Enzyme N6-(dihydrolipoyl)lysine <=> Enzyme N6-(lipoyl)lysine. Enzyme N6-(dihydrolipoyl)lysine + NAD+ <=> Enzyme N6-(lipoyl)lysine + NADH + H+ (R07618, EC 1.8.1.4). Catalysed by dihydrolipoyl dehydrogenase: P40_12960.

Reaction sequence 2:
Step 1: Octanoyl-[acp] => [Lipoyl-carrier protein E2]-N6-octanoyl-L-lysine. Octanoyl-[acp] + Lipoyl-carrier protein E2 <=> [Lipoyl-carrier protein E2]-N6-octanoyl-L-lysine + Acyl-carrier protein (R12427, EC 2.3.1.181). Catalysed by lipoyl(octanoyl) transferase: P40_05070.
Step 2: [Lipoyl-carrier protein E2]-N6-octanoyl-L-lysine => Enzyme N6-(dihydrolipoyl)lysine. [Lipoyl-carrier protein E2]-N6-octanoyl-L-lysine + [Fe-S] cluster scaffold protein carrying a [4Fe-4S]2+ cluster + 2 S-Adenosyl-L-methionine + 2 Reduced [2Fe-2S] ferredoxin + 8 H+ <=> Enzyme N6-(dihydrolipoyl)lysine + [Fe-S] cluster scaffold protein + 2 Hydrogen sulfide + 4 Fe2+ + 2 L-Methionine + 2 5'-Deoxyadenosine + 2 Oxidized [2Fe-2S] ferredoxin (R12423, EC 2.8.1.8). Catalysed by lipoyl synthase: P40_05065.
Step 3: From the substrate of step 1: Octanoyl-[acp] => [Glycine cleavage system H]-N6-octanoyl-L-lysine. Octanoyl-[acp] + Glycine cleavage system H <=> [Glycine cleavage system H]-N6-octanoyl-L-lysine + Acyl-carrier protein (R12428, EC 2.3.1.181). Catalysed by lipoyl(octanoyl) transferase: P40_05070.
Step 4: [Glycine cleavage system H]-N6-octanoyl-L-lysine => Dihydrolipoylprotein. [Glycine cleavage system H]-N6-octanoyl-L-lysine + [Fe-S] cluster scaffold protein carrying a [4Fe-4S]2+ cluster + 2 S-Adenosyl-L-methionine + 2 Reduced [2Fe-2S] ferredoxin + 8 H+ <=> Dihydrolipoylprotein + [Fe-S] cluster scaffold protein + 2 Hydrogen sulfide + 4 Fe2+ + 2 L-Methionine + 2 5'-Deoxyadenosine + 2 Oxidized [2Fe-2S] ferredoxin (R12424, EC 2.8.1.8). Catalysed by lipoyl synthase: P40_05065.

Reaction sequence 3:
Step 1: Glycine + Lipoylprotein <=> [Protein]-S8-aminomethyldihydrolipoyllysine + CO2 (R03425, EC 1.4.4.2). Catalysed by glycine cleavage system P protein (glycine dehydrogenase) subunit 1: P40_01405; glycine cleavage system P protein (glycine dehydrogenase) subunit 2: P40_01410.
Step 2: [Protein]-S8-aminomethyldihydrolipoyllysine + Tetrahydrofolate <=> Dihydrolipoylprotein + 5,10-Methylenetetrahydrofolate + Ammonia (R04125, EC 2.1.2.10). Catalysed by glycine cleavage system T protein (aminomethyltransferase): gcvT (P40_01395).
Step 3: Dihydrolipoylprotein <=> Lipoylprotein. Dihydrolipoylprotein + NAD+ <=> Lipoylprotein + NADH + H+ (R03815, EC 1.8.1.4). Catalysed by dihydrolipoyl dehydrogenase: P40_12960.
Step 4: From the substrate of step 2: Glycine + Tetrahydrofolate => Ammonia + 5,10-Methylenetetrahydrofolate. Glycine + Tetrahydrofolate + NAD+ <=> 5,10-Methylenetetrahydrofolate + Ammonia + CO2 + NADH + H+ (R01221, EC 1.4.1.27). Catalysed by glycine cleavage system P protein (glycine dehydrogenase) subunit 1: P40_01405; glycine cleavage system P protein (glycine dehydrogenase) subunit 2: P40_01410; dihydrolipoyl dehydrogenase: P40_12960; glycine cleavage system T protein (aminomethyltransferase): gcvT; glycine cleavage system H protein: P40_01400.

Further reactions:
- Links Enzyme N6-(dihydrolipoyl)lysine + 2-Methylpropanoyl-CoA and [Dihydrolipoyllysine-residue (2-methylpropanoyl)transferase] S-(2-methylpropanoyl)dihydrolipoyllysine. 2-Methylpropanoyl-CoA + Enzyme N6-(dihydrolipoyl)lysine <=> CoA + [Dihydrolipoyllysine-residue (2-methylpropanoyl)transferase] S-(2-methylpropanoyl)dihydrolipoyllysine (R02662, EC 2.3.1.168). Catalysed by 2-oxoisovalerate dehydrogenase E2 component (dihydrolipoyl transacylase): P40_08725.
- Links Enzyme N6-(dihydrolipoyl)lysine + (S)-2-Methylbutanoyl-CoA and [Dihydrolipoyllysine-residue (2-methylpropanoyl)transferase] S-(2-methylbutanoyl)dihydrolipoyllysine. (S)-2-Methylbutanoyl-CoA + Enzyme N6-(dihydrolipoyl)lysine <=> CoA + [Dihydrolipoyllysine-residue (2-methylpropanoyl)transferase] S-(2-methylbutanoyl)dihydrolipoyllysine (R03174, EC 2.3.1.168). Catalysed by 2-oxoisovalerate dehydrogenase E2 component (dihydrolipoyl transacylase): P40_08725.
- Links Enzyme N6-(dihydrolipoyl)lysine + 3-Methylbutanoyl-CoA and [Dihydrolipoyllysine-residue (2-methylpropanoyl)transferase] S-(3-methylbutanoyl)dihydrolipoyllysine. 3-Methylbutanoyl-CoA + Enzyme N6-(dihydrolipoyl)lysine <=> CoA + [Dihydrolipoyllysine-residue (2-methylpropanoyl)transferase] S-(3-methylbutanoyl)dihydrolipoyllysine (R04097, EC 2.3.1.168). Catalysed by 2-oxoisovalerate dehydrogenase E2 component (dihydrolipoyl transacylase): P40_08725.
- 2-Oxoglutarate + Thiamin diphosphate => 3-Carboxy-1-hydroxypropyl-ThPP. 2-Oxoglutarate + Thiamin diphosphate <=> 3-Carboxy-1-hydroxypropyl-ThPP + CO2 (R00621, EC 1.2.4.2). Catalysed by 2-oxoglutarate dehydrogenase E1 component: P40_12970.
- 3-Carboxy-1-hydroxypropyl-ThPP + Enzyme N6-(lipoyl)lysine <=> [Dihydrolipoyllysine-residue succinyltransferase] S-succinyldihydrolipoyllysine + Thiamin diphosphate (R03316, EC 1.2.4.2). Catalysed by 2-oxoglutarate dehydrogenase E1 component: P40_12970.
- Links Thiamin diphosphate + 3-Methyl-2-oxobutanoic acid and 2-Methyl-1-hydroxypropyl-ThPP. 3-Methyl-2-oxobutanoic acid + Thiamin diphosphate <=> 2-Methyl-1-hydroxypropyl-ThPP + CO2 (R07599, EC 1.2.4.4). Catalysed by 2-oxoisovalerate dehydrogenase E1 component subunit alpha: P40_08735; 2-oxoisovalerate dehydrogenase E1 component subunit beta: P40_08730.
- Links 2-Methyl-1-hydroxypropyl-ThPP + Enzyme N6-(lipoyl)lysine and Thiamin diphosphate + [Dihydrolipoyllysine-residue (2-methylpropanoyl)transferase] S-(2-methylpropanoyl)dihydrolipoyllysine. 2-Methyl-1-hydroxypropyl-ThPP + Enzyme N6-(lipoyl)lysine <=> [Dihydrolipoyllysine-residue (2-methylpropanoyl)transferase] S-(2-methylpropanoyl)dihydrolipoyllysine + Thiamin diphosphate (R07600, EC 1.2.4.4). Catalysed by 2-oxoisovalerate dehydrogenase E1 component subunit alpha: P40_08735; 2-oxoisovalerate dehydrogenase E1 component subunit beta: P40_08730.
- Links Thiamin diphosphate + 4-Methyl-2-oxopentanoate and 3-Methyl-1-hydroxybutyl-ThPP. 4-Methyl-2-oxopentanoate + Thiamin diphosphate <=> 3-Methyl-1-hydroxybutyl-ThPP + CO2 (R07601, EC 1.2.4.4). Catalysed by 2-oxoisovalerate dehydrogenase E1 component subunit alpha: P40_08735; 2-oxoisovalerate dehydrogenase E1 component subunit beta: P40_08730.
- Links 3-Methyl-1-hydroxybutyl-ThPP + Enzyme N6-(lipoyl)lysine and Thiamin diphosphate + [Dihydrolipoyllysine-residue (2-methylpropanoyl)transferase] S-(3-methylbutanoyl)dihydrolipoyllysine. 3-Methyl-1-hydroxybutyl-ThPP + Enzyme N6-(lipoyl)lysine <=> [Dihydrolipoyllysine-residue (2-methylpropanoyl)transferase] S-(3-methylbutanoyl)dihydrolipoyllysine + Thiamin diphosphate (R07602, EC 1.2.4.4). Catalysed by 2-oxoisovalerate dehydrogenase E1 component subunit alpha: P40_08735; 2-oxoisovalerate dehydrogenase E1 component subunit beta: P40_08730.
- Links Thiamin diphosphate + (S)-3-Methyl-2-oxopentanoic acid and 2-Methyl-1-hydroxybutyl-ThPP. (S)-3-Methyl-2-oxopentanoic acid + Thiamin diphosphate <=> 2-Methyl-1-hydroxybutyl-ThPP + CO2 (R07603, EC 1.2.4.4). Catalysed by 2-oxoisovalerate dehydrogenase E1 component subunit alpha: P40_08735; 2-oxoisovalerate dehydrogenase E1 component subunit beta: P40_08730.
- Links 2-Methyl-1-hydroxybutyl-ThPP + Enzyme N6-(lipoyl)lysine and Thiamin diphosphate + [Dihydrolipoyllysine-residue (2-methylpropanoyl)transferase] S-(2-methylbutanoyl)dihydrolipoyllysine. 2-Methyl-1-hydroxybutyl-ThPP + Enzyme N6-(lipoyl)lysine <=> [Dihydrolipoyllysine-residue (2-methylpropanoyl)transferase] S-(2-methylbutanoyl)dihydrolipoyllysine + Thiamin diphosphate (R07604, EC 1.2.4.4). Catalysed by 2-oxoisovalerate dehydrogenase E1 component subunit alpha: P40_08735; 2-oxoisovalerate dehydrogenase E1 component subunit beta: P40_08730.
- [Dihydrolipoyllysine-residue succinyltransferase] S-glutaryldihydrolipoyllysine => Enzyme N6-(dihydrolipoyl)lysine + Glutaryl-CoA. Glutaryl-CoA + Enzyme N6-(dihydrolipoyl)lysine <=> CoA + [Dihydrolipoyllysine-residue succinyltransferase] S-glutaryldihydrolipoyllysine (R02571, EC 2.3.1.61). Catalysed by 2-oxoglutarate dehydrogenase E2 component (dihydrolipoamide succinyltransferase): P40_12965.
- [Dihydrolipoyllysine-residue succinyltransferase] S-succinyldihydrolipoyllysine => Succinyl-CoA + Enzyme N6-(dihydrolipoyl)lysine. Succinyl-CoA + Enzyme N6-(dihydrolipoyl)lysine <=> CoA + [Dihydrolipoyllysine-residue succinyltransferase] S-succinyldihydrolipoyllysine (R02570, EC 2.3.1.61). Catalysed by 2-oxoglutarate dehydrogenase E2 component (dihydrolipoamide succinyltransferase): P40_12965.

Name of this pathway: Lipoic acid metabolism - Alloalcanivorax xenomutans
KEGG pathway axe00785
Class: Metabolism > Metabolism of cofactors and vitamins

Modules complete in this genome:
- Glycine cleavage system (M00621)
- Pyruvate oxidation, pyruvate => acetyl-CoA (M00307)
- Lipoic acid biosynthesis, plants and bacteria, octanoyl-ACP => dihydrolipoyl-E2/H (M00881)
